Isoprenoid biosynthesis in Bremerella volcania Pan97

Genome GCF_007748115.1 (Planctomycetota); 8 of 18 orthologous groups present.

- GlpA, Glycerol-3-phosphate dehydrogenase (COG0578; EC 1.1.5.3): Pan97_RS10400 (WP_144972256.1, 525 aa), Pan97_RS22605 (WP_144976582.1, 407 aa)
- Dxr, 1-deoxy-D-xylulose 5-phosphate reductoisomerase (COG0743; EC 1.1.1.267): Pan97_RS20240 (WP_144975777.1, 405 aa)
- IspA, Geranylgeranyl pyrophosphate synthase (COG0142; EC 2.5.1.10): Pan97_RS04455 (WP_144970936.1, 615 aa), Pan97_RS09340 (WP_144971883.1, 298 aa), Pan97_RS11470 (WP_196782362.1, 334 aa)
- IspD, 2-C-methyl-D-erythritol 4-phosphate cytidylyltransferase (COG1211; EC 2.7.7.60): Pan97_RS20490 (WP_196782168.1, 228 aa)
- IspE, 4-diphosphocytidyl-2-C-methyl-D-erythritol 2-phosphate synthase (COG1947; EC 2.7.1.148): Pan97_RS22205 (WP_144976442.1, 318 aa)
- IspF, 2-C-methyl-D-erythritol 2,4-cyclodiphosphate synthase (COG0245; EC 4.6.1.12): Pan97_RS08640 (WP_144971693.1, 158 aa)
- IspG, 4-hydroxy-3-methylbut-2-enyl diphosphate synthase IspG/GcpE (COG0821; EC 1.17.7.1;EC 1.17.7.3): Pan97_RS12435 (WP_144972978.1, 380 aa)
- IspH, 4-Hydroxy-3-methylbut-2-enyl diphosphate reductase IspH (COG0761; EC 1.17.7.4): Pan97_RS04625 (WP_144970965.1, 312 aa)
Not found in this genome: GpsA (COG0240), DAK1 (COG2376), GldA (COG0371), PksG (COG3425), HMG1 (COG1257), ERG12 (COG1577), ERG8 (COG3890), MVD1 (COG3407), Idi (COG1443), LldD (COG1304)
